Organism: Circinella minor. Proteins placed by automatic annotation (unreviewed entries).

Sub-pathway: 5-aminolevulinate from glycine
Step 1 of 1: 5-aminolevulinate synthase (EC 2.3.1.37). Genes: INT45_014265 (A0A8H7VKX0)
  succinyl-CoA + glycine + H(+) = 5-aminolevulinate + CO2 + CoA [RHEA:12921]

Sub-pathway: coproporphyrinogen-III from 5-aminolevulinate
Step 1 of 4: porphobilinogen synthase (EC 4.2.1.24). Genes: INT45_009845 (A0A8H7RZV8)
  2 5-aminolevulinate = porphobilinogen + 2 H2O + H(+) [RHEA:24064]
Step 4 of 4: uroporphyrinogen decarboxylase (EC 4.1.1.37). Genes: INT45_005455 (A0A8H7RYB9)
  uroporphyrinogen III + 4 H(+) = coproporphyrinogen III + 4 CO2 [RHEA:19865]
  uroporphyrinogen I + 4 H(+) = coproporphyrinogen I + 4 CO2 [RHEA:31239]

Sub-pathway: protoporphyrin-IX from protoporphyrinogen-IX
Step 1 of 1: protoporphyrinogen oxidase (EC 1.3.3.4). Genes: INT45_013369 (A0A8H7VGU0)
  protoporphyrinogen IX + 3 O2 = protoporphyrin IX + 3 H2O2 [RHEA:25576]

Not placed at a step:
Other members. Genes: INT45_014157 (A0A8H7RXW5), INT45_008265 (A0A8H7S3X2), INT45_005760 (A0A8H7SC52)

Pathway: protoporphyrin-IX biosynthesis (porphyrin-containing compound metabolism) in Circinella minor.
